Glycine, serine and threonine metabolism in Enemella dayhoffiae
Subsystem of 2016507.3 (emmamglass/ProbioticsAndWomensHealth), a genome-scale metabolic model of Enemella dayhoffiae. It holds 33 reactions and 44 genes.
The model file names no subsystems; reactions are grouped by the subsystem or pathway that their identifiers have in BiGG, VMH, KEGG or MetaCyc, so a group may be only a fragment of its pathway.
Gene identifiers with a prefix, such as rain:Rai3103_03315, appear to be sequence matches in KEGG and can belong to other species.

- ATP + L-Aspartate ⇌ 4-Phospho-L-aspartate + ADP in the cytosol. Aspartate Kinase (EC 2.7.2.4), encoded by rain:Rai3103_03315.
- NADPH + H+ + 4-Phospho-L-aspartate ⇌ L-Aspartate4-semialdehyde + NADP + Phosphate in the cytosol. Aspartate-Semialdehyde Dehydrogenase (EC 1.2.1.11), encoded by mph:MLP_48150 or kci:CKCE_0405.
- L-Glutamate + L-Aspartate4-semialdehyde ⇌ 2-Oxoglutarate + L-2,4-Diaminobutyrate in the cytosol. L-2,4-diaminobutyrate:2-oxoglutarate 4-aminotransferase (EC 2.6.1.-, 2.6.1.76), encoded by thk:CCZ27_04215.
- 2-Oxoglutarate + phosphoserine ⇌ L-Glutamate + 3-Phosphonooxypyruvate in the cytosol. 3Php Transaminase (EC 2.6.1.52), encoded by bsd:BLASA_0670.
- L-Glutamate + Glyoxalate ⇌ 2-Oxoglutarate + Glycine in the cytosol. Glycine Transaminase (EC 2.6.1.4, 2.6.1.44), encoded by ajs:Ajs_0422.
- Acetyl-CoA + Glycine ⇌ L-2-Amino-acetoacetate + CoA in the cytosol. Acetyl-Coa:Glycine C-Acetyltransferase (EC 2.3.1.29), encoded by ssyi:EKG83_46370.
- NAD + L-Threonine ⇌ NADH + H+ + L-2-Amino-acetoacetate in the cytosol. L-Threonine:NAD+ oxidoreductase (EC 1.1.1.103), encoded by mik:FOE78_21645 or tbn:TBH_C2176.
- L-Serine + Tetrahydrofolate ⇌ H2O + Glycine + 5-10-Methylenetetrahydrofolate in the cytosol. 5,10-Methylenetetrahydrofolate:glycine hydroxymethyltransferase (EC 2.1.2.1), encoded by aji:C0Z10_10315 or mph:MLP_47200.
- Glycine + H+ + Lipoylprotein ⇌ CO2 + S-Aminomethyldihydrolipoylprotein in the cytosol. Glycine-Cleavage Complex (Lipoylprotein), Mitochondrial (EC 1.4.4.2), encoded by mik:FOE78_12915.
- S-Aminomethyldihydrolipoylprotein + Tetrahydrofolate ⇌ Dihydrolipolprotein + NH3 + 5-10-Methylenetetrahydrofolate in the cytosol. S-Aminomethyldihydrolipoylprotein:(6S)-Tetrahydrofolate Aminomethyltransferase (Ammonia-Forming) (EC 2.1.2.10), encoded by halq:Hrr1229_004605 or kqi:F1D05_33875.
- NAD + Dihydrolipolprotein ⇌ Lipoylprotein + NADH + H+ in the cytosol. dihydrolipoylprotein:NAD+ oxidoreductase (EC 1.8.1.4), encoded by dru:Desru_3401 or pmad:BAY61_14600 or prv:G7070_16000 or nml:Namu_4108 or lil:LA_2115 or mph:MLP_42220 or opr:Ocepr_1753.
- L-Allothreonine ⇌ Glycine + Acetaldehyde in the cytosol. Rxn0-5234.M.Chlamyexp.L-Allo-Threonine (EC 4.1.2.48, 4.1.2.49, 4.1.2.5), encoded by mph:MLP_41600.
- L-Threonine ⇌ Glycine + Acetaldehyde in the cytosol. Threonine Aldolase (EC 4.1.2.5), encoded by mph:MLP_41600.
- Glyoxalate + L-Serine ⇌ Glycine + Hydroxypyruvate in the cytosol. Serine--Glyoxylate Aminotransferase (EC 2.6.1.45), encoded by ajs:Ajs_0422.
- NADP + Glycerate ⇌ Hydroxypyruvate + NADPH + H+ in the cytosol. D-Glycerate Dehydrogenase (EC 1.1.1.79, 1.1.1.81), encoded by actn:L083_2737.
- NAD + Glycerate ⇌ NADH + H+ + Hydroxypyruvate in the cytosol. D-Glycerate Dehydrogenase (EC 1.1.1.26, 1.1.1.29, 1.1.1.81), encoded by actn:L083_2737.
- Pyruvate + L-Serine ⇌ L-Alanine + Hydroxypyruvate in the cytosol. Serine--Pyruvate Aminotransferase (EC 2.6.1.51), encoded by ajs:Ajs_0422.
- NAD + 3-Phosphoglycerate ⇌ 3-Phosphonooxypyruvate + NADH + H+ in the cytosol. Phosphoglycerate Dehydrogenase (EC 1.1.1.95), encoded by tth:TT_C1209 or mik:FOE78_11760.
- (2S)-2-acetamido-4-aminobutanoate + H2O ⇌ L-2,4-Diaminobutyrate + Acetate in the cytosol. N2-acetyl-L-2,4-diaminobutanoate amidohydrolase (EC 3.5.1.-, 3.5.1.125), encoded by daa:AKL17_0185.
- NAD + L-Homoserine ⇌ NADH + H+ + L-Aspartate4-semialdehyde in the cytosol. Homoserine Dehydrogenase (EC 1.1.1.3), encoded by mph:MLP_30370.
- NADP + L-Homoserine ⇌ NADPH + H+ + L-Aspartate4-semialdehyde in the cytosol. Homoserine Dehydrogenase (EC 1.1.1.3), encoded by mph:MLP_30370.
- Betaine aldehyde + H2O + NAD ⇌ BET + NADH + 2 H+ in the cytosol. Betaine-Aldehyde Dehydrogenase (EC 1.2.1.8), encoded by lxy:O159_13180 or sno:Snov_3030 or aua:M673_09335 or asd:AS9A_2513.
- H2O + NADP + Betaine aldehyde ⇌ NADPH + 2 H+ + BET in the cytosol. P-Cumic Alcohol:Nadp+ Oxidoreductase (EC 1.2.1.8), encoded by lxy:O159_13180 or sno:Snov_3030 or aua:M673_09335 or asd:AS9A_2513.
- Creatine + H2O → Urea + Sarcosine in the cytosol. Creatine amidinohydrolase (EC 3.5.3.3), encoded by oar:OA238_c34120.
- Sarcosine + H2O + O2 → H2O2 + Glycine + Formaldehyde in the cytosol. SARCOX-RXN (EC 1.5.3.1), encoded by kod:HBK84_08065.
- phosphoserine + H2O → Phosphate + L-Serine in the cytosol. L-O-Phosphoserine phosphohydrolase (EC 3.1.3.3), encoded by prv:G7070_07260.
- L-Serine → NH3 + Pyruvate in the cytosol. L-Serine Ammonia-Lyase (EC 4.2.1.13, 4.3.1.17, 4.3.1.19), encoded by mgg:MPLG2_2591 or mik:FOE78_21650.
- L-Serine + Indoleglycerol phosphate ⇌ H2O + L-Tryptophan + Glyceraldehyde3-phosphate in the cytosol. Tryptophan Synthase (EC 4.2.1.20), encoded by mgg:MPLG2_1078 or tfl:RPIT_13295 or prv:G7070_16740.
- L-Serine + CDP-diacylglycerol ⇌ CMP + H+ + ps_BS in the cytosol. Cdp-Diacylglycerol:L-Serine 3-Phosphatidyltransferase (EC 2.7.8.8), encoded by sna:Snas_1098.
- ATP + L-Homoserine → ADP + H+ + O-Phospho-L-homoserine in the cytosol. ATP:L-homoserine O-phosphotransferase (EC 2.7.1.39), encoded by rain:Rai3103_13185.
- O-Phospho-L-homoserine + H2O → Phosphate + L-Threonine in the cytosol. O-Phospho-L-homoserine phospho-lyase (adding water) (EC 4.2.3.1, 4.2.99.2), encoded by slau:SLA_6524 or cdh:CDB402_1555.
- L-Threonine → NH3 + 2-Oxobutyrate in the cytosol. L-serine dehydratase (EC 4.3.1.19), encoded by mgg:MPLG2_2591.
- D-Serine → NH3 + Pyruvate in the cytosol. D-Serine Ammonia-Lyase (EC 4.3.1.18), encoded by rey:O5Y_04445.

Genes: rain:Rai3103_03315, ssyi:EKG83_46370, daa:AKL17_0185, aji:C0Z10_10315, mph:MLP_47200, mgg:MPLG2_2591, mik:FOE78_21650, halq:Hrr1229_004605, kqi:F1D05_33875, dru:Desru_3401, pmad:BAY61_14600, prv:G7070_16000, nml:Namu_4108, lil:LA_2115, mph:MLP_42220, opr:Ocepr_1753, mik:FOE78_12915, lxy:O159_13180, sno:Snov_3030, aua:M673_09335, asd:AS9A_2513, kod:HBK84_08065, mph:MLP_48150, kci:CKCE_0405, oar:OA238_c34120, prv:G7070_07260, thk:CCZ27_04215, mgg:MPLG2_1078, tfl:RPIT_13295, prv:G7070_16740, mik:FOE78_21645, tbn:TBH_C2176, tth:TT_C1209, mik:FOE78_11760, bsd:BLASA_0670, actn:L083_2737, slau:SLA_6524, cdh:CDB402_1555, mph:MLP_30370, mph:MLP_41600, rain:Rai3103_13185, sna:Snas_1098, rey:O5Y_04445, ajs:Ajs_0422